Organism: Chenopodium quinoa
Source: MapMan bin assignment (MapMan store resource 546)

Photophosphorylation (399):
aur62043541-ra, aur62017696-ra, aur62015046-ra, aur62025437-ra, yp_009380138.1, aur62029014-ra, aur62021112-ra, aur62043344-ra, aur62022518-ra, aur62006731-ra, aur62001069-ra, yp_009380141.1, aur62023423-ra, aur62016425-ra, aur62009176-ra, aur62008965-ra, yp_009380183.1, aur62010844-ra, aur62010417-ra, aur62025395-ra, yp_009380150.1, aur62022164-ra, yp_009380159.1, aur62043905-ra, aur62012710-ra,
yp_009380157.1, aur62008437-ra, aur62018252-ra, yp_009380114.1, aur62016700-ra, yp_009380143.1, yp_009380149.1, aur62011151-ra, yp_009380137.1, aur62028884-ra, aur62035556-ra, aur62006933-ra, yp_009380130.1, aur62027864-ra, aur62011364-ra, aur62030476-ra, aur62004997-ra, aur62038135-ra, aur62000974-ra, aur62039691-ra, aur62008430-ra, aur62018842-ra, yp_009380160.1, aur62022575-ra, aur62039838-ra,
aur62021148-ra, aur62031879-ra, yp_009380129.1, aur62015232-ra, yp_009380158.1, yp_009380142.1, aur62012942-ra, aur62003309-ra, aur62020348-ra, aur62035102-ra, aur62001281-ra, aur62013765-ra, aur62026194-ra, aur62042666-ra, aur62000968-ra, aur62022174-ra, aur62028441-ra, aur62035282-ra, yp_009380161.1, aur62012486-ra, aur62016042-ra, aur62021470-ra, aur62019027-ra, aur62019843-ra, yp_009380131.1,
aur62004684-ra, aur62027145-ra, aur62002037-ra, aur62004366-ra, aur62000132-ra, aur62016029-ra, aur62009823-ra, aur62012582-ra, aur62027370-ra, aur62021944-ra, aur62005294-ra, aur62036141-ra, aur62033094-ra, aur62036731-ra, aur62027142-ra, aur62002224-ra, aur62016030-ra, aur62040093-ra, aur62004468-ra, aur62000660-ra, aur62022706-ra, aur62034259-ra, aur62003287-ra, aur62033393-ra, aur62014194-ra,
aur62010863-ra, aur62044485-ra, aur62040811-ra, aur62030838-ra, aur62000579-ra, aur62004729-ra, yp_009380127.1, aur62019312-ra, yp_009380117.1, aur62000381-ra, aur62030840-ra, yp_009380125.1, aur62011665-ra, aur62026998-ra, aur62014099-ra, aur62029310-ra, yp_009380135.1, aur62035505-ra, aur62025550-ra, aur62021889-ra, aur62030819-ra, aur62039623-ra, yp_009380147.1, aur62031289-ra, aur62024180-ra,
aur62015598-ra, yp_009380124.1, aur62023390-ra, aur62012105-ra, aur62005671-ra, aur62003524-ra, aur62032114-ra, aur62029494-ra, aur62028300-ra, aur62011020-ra, aur62039657-ra, aur62018567-ra, aur62040282-ra, aur62026246-ra, yp_009380182.1, aur62005819-ra, aur62037508-ra, aur62016482-ra, yp_009380148.1, yp_009380126.1, aur62008046-ra, aur62011936-ra, aur62018125-ra, aur62011361-ra, aur62019494-ra,
aur62041350-ra, aur62041946-ra, aur62004992-ra, aur62011608-ra, aur62005847-ra, aur62020851-ra, aur62033635-ra, aur62028621-ra, aur62044181-ra, aur62000314-ra, aur62005553-ra, aur62034457-ra, aur62000376-ra, yp_009380144.1, aur62017330-ra, aur62020554-ra, aur62021663-ra, aur62034898-ra, aur62019862-ra, aur62037820-ra, aur62034283-ra, aur62008851-ra, aur62039974-ra, yp_009380113.1, aur62017434-ra,
aur62009756-ra, aur62020866-ra, aur62022175-ra, aur62011242-ra, aur62043215-ra, aur62040205-ra, aur62026755-ra, aur62015206-ra, aur62041461-ra, aur62001880-ra, aur62009088-ra, aur62015635-ra, aur62015645-ra, aur62030820-ra, aur62014538-ra, aur62041919-ra, aur62001528-ra, aur62004683-ra, yp_009380140.1, aur62013057-ra, aur62032252-ra, aur62023164-ra, yp_009380156.1, aur62022122-ra, aur62006935-ra,
aur62003561-ra, yp_009380133.1, aur62033874-ra, aur62007866-ra, aur62019996-ra, aur62043346-ra, aur62018730-ra, yp_009380184.1, aur62026532-ra, aur62006432-ra, yp_009380177.1, aur62039018-ra, aur62016276-ra, aur62029798-ra, aur62008547-ra, aur62003760-ra, aur62014337-ra, aur62033166-ra, aur62015234-ra, aur62024084-ra, aur62027587-ra, aur62008802-ra, aur62025725-ra, aur62031872-ra, aur62023509-ra,
aur62029378-ra, aur62032609-ra, aur62016177-ra, aur62010529-ra, aur62038674-ra, aur62041412-ra, aur62005536-ra, aur62001926-ra, aur62021234-ra, aur62039449-ra, aur62017875-ra, aur62013862-ra, aur62002782-ra, aur62007427-ra, aur62039872-ra, aur62037610-ra, yp_009380190.1, aur62010559-ra, aur62031529-ra, aur62000427-ra, aur62032349-ra, aur62024043-ra, aur62003362-ra, aur62035952-ra, aur62022776-ra,
aur62003035-ra, aur62007704-ra, aur62036891-ra, yp_009380118.1, aur62011157-ra, aur62026639-ra, aur62006659-ra, aur62029313-ra, aur62021741-ra, aur62021546-ra, aur62025154-ra, aur62004631-ra, aur62016697-ra, aur62044034-ra, aur62019207-ra, aur62018815-ra, aur62018189-ra, aur62006736-ra, aur62025165-ra, aur62008614-ra, aur62017505-ra, aur62041844-ra, aur62007841-ra, aur62041622-ra, aur62022834-ra,
aur62018118-ra, aur62036627-ra, aur62027000-ra, aur62039109-ra, aur62004744-ra, aur62037524-ra, aur62043345-ra, yp_009380181.1, yp_009380115.1, aur62015875-ra, aur62010281-ra, aur62006071-ra, aur62012106-ra, aur62043386-ra, aur62025686-ra, aur62029896-ra, aur62030254-ra, aur62003053-ra, aur62012201-ra, aur62037752-ra, yp_009380110.1, aur62011659-ra, aur62037798-ra, aur62016487-ra, aur62022050-ra,
aur62011238-ra, aur62026808-ra, aur62017477-ra, aur62035998-ra, aur62010064-ra, yp_009380116.1, aur62022402-ra, aur62014709-ra, aur62000037-ra, aur62009677-ra, yp_009380180.1, aur62012407-ra, aur62012769-ra, aur62035189-ra, aur62027178-ra, aur62001304-ra, aur62016183-ra, aur62043482-ra, aur62013730-ra, aur62031389-ra, aur62015437-ra, aur62037244-ra, aur62025294-ra, aur62013520-ra, yp_009380185.1,
aur62042342-ra, yp_009380186.1, aur62017838-ra, aur62020582-ra, aur62031722-ra, aur62007188-ra, aur62019263-ra, aur62015783-ra, aur62018553-ra, aur62042810-ra, yp_009380174.1, aur62009208-ra, aur62013436-ra, aur62023074-ra, aur62025539-ra, aur62036485-ra, aur62030478-ra, aur62013336-ra, aur62013476-ra, aur62029237-ra, aur62039871-ra, aur62017881-ra, aur62001881-ra, aur62023482-ra, aur62029472-ra,
aur62033720-ra, aur62020434-ra, yp_009380123.1, aur62015602-ra, aur62017669-ra, aur62000173-ra, aur62020254-ra, aur62034449-ra, aur62007269-ra, yp_009380145.1, aur62006445-ra, aur62001261-ra, aur62006519-ra, aur62003884-ra, aur62028895-ra, aur62014619-ra, aur62021248-ra, aur62016798-ra, aur62026795-ra, aur62002921-ra, aur62008355-ra, aur62010960-ra, aur62021654-ra, aur62031429-ra, aur62000091-ra,
aur62036844-ra, aur62021235-ra, aur62029228-ra, aur62036186-ra, aur62032686-ra, aur62032524-ra, aur62035095-ra, aur62006477-ra, aur62006773-ra, yp_009380179.1, aur62033809-ra, aur62037091-ra, yp_009380146.1, aur62032061-ra, yp_009380134.1, aur62024202-ra, aur62040994-ra, aur62032839-ra, aur62004439-ra, aur62016710-ra, aur62009486-ra, aur62019079-ra, aur62007164-ra, aur62011352-ra

Calvin cycle (74):
aur62000123-ra aur62000564-ra aur62001263-ra aur62001281-ra aur62004194-ra aur62004874-ra aur62005833-ra aur62006918-ra aur62007378-ra aur62008442-ra aur62008991-ra aur62008993-ra aur62008994-ra aur62010338-ra aur62010395-ra aur62011130-ra aur62011803-ra aur62012129-ra aur62012202-ra aur62012751-ra aur62013357-ra aur62013651-ra aur62013788-ra aur62014288-ra aur62014995-ra
aur62016117-ra aur62016823-ra aur62016883-ra aur62017477-ra aur62018154-ra aur62018567-ra aur62018610-ra aur62019304-ra aur62020851-ra aur62021648-ra aur62021907-ra aur62022174-ra aur62022776-ra aur62022835-ra aur62023307-ra aur62023308-ra aur62023310-ra aur62023368-ra aur62023927-ra aur62024649-ra aur62025283-ra aur62025725-ra aur62025747-ra aur62025783-ra aur62028287-ra
aur62028580-ra aur62029126-ra aur62029228-ra aur62031879-ra aur62032826-ra aur62033531-ra aur62034147-ra aur62035187-ra aur62035539-ra aur62035540-ra aur62037544-ra aur62037607-ra aur62037798-ra aur62038312-ra aur62039178-ra aur62040707-ra aur62041342-ra aur62041384-ra aur62041526-ra aur62041538-ra aur62042566-ra aur62042589-ra aur62042942-ra yp_009380136.1

Photorespiration (50):
aur62010556-ra, aur62039836-ra, aur62030179-ra, aur62037949-ra, aur62011649-ra, aur62020864-ra, aur62021804-ra, aur62022970-ra, aur62022049-ra, aur62014388-ra, aur62013028-ra, aur62009177-ra, aur62002720-ra, aur62032886-ra, aur62014257-ra, aur62002721-ra, aur62044273-ra, aur62004268-ra, aur62004267-ra, aur62042756-ra, aur62009150-ra, aur62018743-ra, aur62024293-ra, aur62016476-ra, aur62000174-ra,
aur62022939-ra, aur62012328-ra, aur62030011-ra, aur62005898-ra, aur62043666-ra, aur62015186-ra, aur62018555-ra, aur62007257-ra, aur62012300-ra, aur62017502-ra, aur62022077-ra, aur62016418-ra, aur62005448-ra, aur62017497-ra, aur62038479-ra, aur62002588-ra, aur62042757-ra, aur62007376-ra, aur62000276-ra, aur62019129-ra, aur62006623-ra, aur62018612-ra, aur62011648-ra, aur62011604-ra, aur62016477-ra

CAM/C4 (13):
aur62002137-ra, aur62002943-ra, aur62007752-ra, aur62019569-ra, aur62004145-ra, aur62043190-ra, aur62015572-ra, aur62004855-ra, aur62015578-ra, aur62040938-ra, aur62042896-ra, aur62039019-ra, aur62013706-ra

Carbon dioxide-bicarbonate interconversion (15):
aur62005384-ra, aur62006188-ra, aur62006189-ra, aur62011132-ra, aur62012892-ra, aur62013355-ra, aur62014046-ra, aur62026934-ra, aur62026935-ra, aur62026974-ra, aur62027116-ra, aur62028516-ra, aur62041575-ra, aur62043274-ra, aur62044463-ra

MapMan bin: Photosynthesis
Identifier: 1
Child terms with annotated genes: Photosynthesis > photophosphorylation (399); Photosynthesis > calvin cycle (74); Photosynthesis > photorespiration (50); Photosynthesis > CAM/C4 photosynthesis (13); Photosynthesis > carbon dioxide-bicarbonate interconversion (15)
